MAPK cascade
Canis familiaris pathway, WikiPathways WP422
This pathway was inferred from Homo sapiens pathway WP422.gpml (WP422_r137226) with a 97.0% conversion rate.
Classified as: mitogen activated protein kinase signaling pathway

The MAPK cascades are central signaling pathways that regulate a wide variety of stimulated cellular processes, including proliferation, differentiation, apoptosis and stress response. Therefore, dysregulation, or improper functioning of these cascades, is involved in the induction and progression of diseases such as cancer, diabetes, autoimmune diseases, and developmental abnormalities.

Proteins on this pathway have targeted assays available via the CPTAC Assay Portal

Interactions (the order is not curated; it follows the arrows of the diagram):
1. RTKs (GRB2:SOS2:SOS1 complex) is converted to (NRAS, HRAS, RRAS, KRAS)
2. (NRAS, HRAS, RRAS, KRAS) leads to (MAP3K3, MAP3K1, MAP3K12, MAP3K2) (dashed line)
3. (NRAS, HRAS, RRAS, KRAS) leads to (ARAF, BRAF, RAF1 {P at Thr491})
4. (MAP3K3, MAP3K1, MAP3K12, MAP3K2) leads to (MAP2K1 {P at Ser222, P at Ser218}, MAP2K2 {P at Ser222, P at Ser226})
5. (MAP3K3, MAP3K1, MAP3K12, MAP3K2) leads to MAP2K7
6. (MAP3K3, MAP3K1, MAP3K12, MAP3K2) leads to MAP2K6
7. (MAP2K1 {P at Ser222, P at Ser218}, MAP2K2 {P at Ser222, P at Ser226}) leads to (MAPK1 {P at Thr185, P at Tyr187}, MAPK3 {P at Thr202, P at Tyr204})
8. (MAPK1 {P at Thr185, P at Tyr187}, MAPK3 {P at Thr202, P at Tyr204}) leads to (ELK1, MAP2, MBP)
9. (ELK1, MAP2, MBP) leads to Growth and mitogenesis (dashed line)
10. MAP2K7 leads to MAP2K4
11. MAP2K4 leads to MAPK10
12. MAPK10 leads to JUN
13. JUN leads to [Apoptosis] (dashed line)
14. MAP2K6 leads to (MAPK14, MAPK12)
15. (MAPK14, MAPK12) leads to [Apoptosis] (dashed line)
16. (ARAF, BRAF, RAF1 {P at Thr491}) leads to (MAP2K1 {P at Ser222, P at Ser218}, MAP2K2 {P at Ser222, P at Ser226})
17. Gq leads to PLCB3
18. PLCB3 leads to (NRAS, HRAS, RRAS, KRAS) (dashed line)
19. Gb and Gg leads to (NRAS, HRAS, RRAS, KRAS) (dashed line)
20. Gi leads to RapGAPII
21. RASA3 leads to (NRAS, HRAS, RRAS, KRAS)
22. (MAP2K4, MAP2K3) leads to (MAPK14, MAPK12)
23. SIPA1 leads to Activated Rap1GAP (also taking part, side not shown in the drawing: GTP)
24. Activated Rap1GAP inhibits (NRAS, HRAS, RRAS, KRAS)
25. Activated Rap1GAP leads to SIPA1 + GDP

Also drawn, without a connecting line: MP1

Genes and proteins (33): MAPK14, JUN, NRAS, MAP2K7, MAP3K3, MAP3K1, ELK1, MAP2, MAP2K4, HRAS, MAP3K12, MAPK10, MBP, MAPK12, MAP2K6, SIPA1, RASA3, RRAS, KRAS, MAP3K2, MAP2K3, PLCB3, GRB2, SOS2, SOS1, ARAF, BRAF, RAF1, MAP2K1, MAPK1, MAPK3, MP1, MAP2K2

Metabolites: GTP (CAS 2564-35-4), GDP (CAS 146-91-8)

Linked pathways: Apoptosis
Diagram labels: Stress activated pathway; p38 MAPK pathway; RTKs; Scaffold; Nucleus
Notes on components:
- SIPA1: not confirmed SwissProt ID - mu: SPA1 MOUSE
References:
- Plotnikov A et al. (2011) The MAPK cascades: signaling components, nuclear roles and mechanisms of nuclear translocation. Biochim Biophys Acta. PMID 21167873
- Orton RJ et al. (2008) Computational modelling reveals feedback redundancy within the epidermal growth factor receptor/extracellular-signal regulated kinase signalling pathway. IET Syst Biol. PMID 18681747